Organism: Vidua chalybeata. Proteins placed by automatic annotation (unreviewed entries).

Member: protein xylosyltransferase (EC 2.4.2.26). Genes: Xylt2 (VIDCHA_R11466, A0A851K3M9), Xylt1 (VIDCHA_R09034, A0A851KCX1)
  L-seryl-[protein] + UDP-alpha-D-xylose = 3-O-(beta-D-xylosyl)-L-seryl-[protein] + UDP + H(+) [RHEA:50192]

Pathway: chondroitin sulfate biosynthesis (glycan metabolism) in Vidua chalybeata.
